# Chromatin organisation > DNA methylation > cytosine methylation reader activities > methylation reader (MBD10-11)

Organism: Daucus carota
Source: MapMan bin assignment (PLAZA 5.0)

Genes assigned to this bin (4):
- DCAR_009314
- DCAR_014893
- DCAR_017805
- DCAR_020917

Identifier: 12.5.4.3
Parent bin: Chromatin organisation > DNA methylation > cytosine methylation reader activities
